Organism: Calamus simplicifolius
Source: MapMan bin assignment (PLAZA 5.0)

Subgroup 1 (4):
CALSI_Maker00036946, CALSI_Maker00044279, CALSI_Maker00049734, CALSI_Maker00049718

Subgroup 2 (20):
CALSI_Maker00005061, CALSI_Maker00011359, CALSI_Maker00013777, CALSI_Maker00018753, CALSI_Maker00019980, CALSI_Maker00020046, CALSI_Maker00029287, CALSI_Maker00033120, CALSI_Maker00034771, CALSI_Maker00035220, CALSI_Maker00037174, CALSI_Maker00037901, CALSI_Maker00039517, CALSI_Maker00039523, CALSI_Maker00040143, CALSI_Maker00043206, CALSI_Maker00044245, CALSI_Maker00044255, CALSI_Maker00045798, CALSI_Maker00047647

Subgroup 3 (3):
CALSI_Maker00006394, CALSI_Maker00012916, CALSI_Maker00030513

MapMan bin: Protein modification > phosphorylation > TKL protein kinase superfamily > LRR-X protein kinase families
Identifier: 18.4.1.10
Parent bin: Protein modification > phosphorylation > TKL protein kinase superfamily
Child terms with annotated genes: Protein modification > phosphorylation > TKL protein kinase superfamily > LRR-X protein kinase families > protein kinase (LRR-Xa) (4); Protein modification > phosphorylation > TKL protein kinase superfamily > LRR-X protein kinase families > protein kinase (LRR-Xb) (20); Protein modification > phosphorylation > TKL protein kinase superfamily > LRR-X protein kinase families > protein kinase (LRR-Xc) (3)
